Pathway: Thiamine metabolism - Pseudolysobacter antarcticus
KEGG pathway xbc00730
Organism: Pseudolysobacter antarcticus (Prokaryotes > Bacteria > other Gammaproteobacteria > Pseudolysobacter)
Genes are placed on KEGG's reference pathway by orthology. The organism may not use every step.
Only part of this genome's gene assignments is listed here.
Class: Metabolism > Metabolism of cofactors and vitamins

## Thiamine biosynthesis, prokaryotes, AIR (+ DXP/tyrosine) => TMP/TPP (module M00127, partly present)
1. Sulfur-carrier protein => Adenylyl-[sulfur-carrier protein]. Reaction R07459.
2. Adenylyl-[sulfur-carrier protein] => Thiocarboxy-[sulfur-carrier protein]. Reaction R07461.
3. New starting compound: L-Tyrosine => Iminoglycine. Reaction R10246.
4. 1-Deoxy-D-xylulose 5-phosphate + Iminoglycine + Thiocarboxy-[sulfur-carrier protein] => 2-[(2R,5Z)-2-Carboxy-4-methylthiazol-5(2H)-ylidene]ethyl phosphate. 1-Deoxy-D-xylulose 5-phosphate + Iminoglycine + Thiocarboxy-[sulfur-carrier protein] <=> 2-[(2R,5Z)-2-Carboxy-4-methylthiazol-5(2H)-ylidene]ethyl phosphate + Sulfur-carrier protein + 2 H2O (R10247, EC 2.8.1.10). Catalysed by thiazole synthase: ELE36_17095.
5. 2-[(2R,5Z)-2-Carboxy-4-methylthiazol-5(2H)-ylidene]ethyl phosphate => 2-(2-Carboxy-4-methylthiazol-5-yl)ethyl phosphate. Reaction R09977.
6. New starting compound: Aminoimidazole ribotide => 4-Amino-2-methyl-5-(phosphooxymethyl)pyrimidine. Aminoimidazole ribotide + S-Adenosyl-L-methionine <=> 4-Amino-2-methyl-5-(phosphooxymethyl)pyrimidine + 5'-Deoxyadenosine + L-Methionine + Formate + CO (R03472, EC 4.1.99.17). Catalysed by phosphomethylpyrimidine synthase: thiC (ELE36_01875).
7. 4-Amino-2-methyl-5-(phosphooxymethyl)pyrimidine => 4-Amino-5-hydroxymethyl-2-methylpyrimidine diphosphate. ATP + 4-Amino-2-methyl-5-(phosphooxymethyl)pyrimidine <=> ADP + 4-Amino-5-hydroxymethyl-2-methylpyrimidine diphosphate (R04509, EC 2.7.4.7). Catalysed by hydroxymethylpyrimidine/phosphomethylpyrimidine kinase: thiD (ELE36_11500).
8. 4-Amino-5-hydroxymethyl-2-methylpyrimidine diphosphate + 2-(2-Carboxy-4-methylthiazol-5-yl)ethyl phosphate => Thiamin monophosphate. 4-Amino-5-hydroxymethyl-2-methylpyrimidine diphosphate + 2-(2-Carboxy-4-methylthiazol-5-yl)ethyl phosphate <=> Thiamin monophosphate + Diphosphate + CO2 (R10712, EC 2.5.1.3). Catalysed by thiamine-phosphate pyrophosphorylase: ELE36_01980.
9. Thiamin monophosphate => Thiamin diphosphate. ATP + Thiamin monophosphate <=> ADP + Thiamin diphosphate (R00617, EC 2.7.4.16). Catalysed by thiamine-monophosphate kinase: thiL (ELE36_03615).

## Thiamine salvage pathway, HMP/HET => TMP (module M00899, partly present)
1. 5-(2-Hydroxyethyl)-4-methylthiazole => 4-Methyl-5-(2-phosphooxyethyl)thiazole. Reaction R04448.
2. New starting compound: 4-Amino-5-hydroxymethyl-2-methylpyrimidine => 4-Amino-2-methyl-5-(phosphooxymethyl)pyrimidine. ATP + 4-Amino-5-hydroxymethyl-2-methylpyrimidine <=> ADP + 4-Amino-2-methyl-5-(phosphooxymethyl)pyrimidine (R03471, EC 2.7.1.49). Catalysed by hydroxymethylpyrimidine/phosphomethylpyrimidine kinase: thiD.
3. 4-Amino-2-methyl-5-(phosphooxymethyl)pyrimidine => 4-Amino-5-hydroxymethyl-2-methylpyrimidine diphosphate. Reaction R04509 (thiD), as in step 7 of module M00127.
4. 4-Amino-5-hydroxymethyl-2-methylpyrimidine diphosphate + 4-Methyl-5-(2-phosphooxyethyl)thiazole => Thiamin monophosphate. 4-Amino-5-hydroxymethyl-2-methylpyrimidine diphosphate + 4-Methyl-5-(2-phosphooxyethyl)thiazole <=> Diphosphate + Thiamin monophosphate (R03223, EC 2.5.1.3). Catalysed by thiamine-phosphate pyrophosphorylase: ELE36_01980.

## Further reactions
- Thiamin monophosphate => Thiamine. Thiamin monophosphate + H2O <=> Thiamine + Orthophosphate (R02135, EC 3.1.3.100). Catalysed by ribosome biogenesis GTPase / thiamine phosphate phosphatase: rsgA (ELE36_01750).
- Thiamin diphosphate => Thiamin monophosphate. Thiamin diphosphate + H2O <=> Thiamin monophosphate + Orthophosphate (R00615, EC 3.6.1.-). Catalysed by ribosome biogenesis GTPase / thiamine phosphate phosphatase: rsgA.
- Thiamin diphosphate => Thiamin triphosphate. Thiamin diphosphate + ADP <=> Thiamin triphosphate + AMP (R11319, EC 2.7.4.3). Catalysed by adenylate kinase: ELE36_01915.
- D-Glyceraldehyde 3-phosphate + Pyruvate => 1-Deoxy-D-xylulose 5-phosphate. Pyruvate + D-Glyceraldehyde 3-phosphate <=> 1-Deoxy-D-xylulose 5-phosphate + CO2 (R05636, EC 2.2.1.7). Catalysed by 1-deoxy-D-xylulose-5-phosphate synthase: ELE36_15360.
